Organism: Solibacillus isronensis B3W22. Proteins placed by automatic annotation (unreviewed entries).

Sub-pathway: biotin from 7,8-diaminononanoate
Step 2 of 2: biotin synthase (EC 2.8.1.6). Genes: bioB (B857_00644, K1LQB7)
  (4R,5S)-dethiobiotin + (sulfur carrier)-SH + 2 reduced [2Fe-2S]-[ferredoxin] + 2 S-adenosyl-L-methionine = (sulfur carrier)-H + biotin + 2 5'-deoxyadenosine + 2 L-methionine + 2 oxidized [2Fe-2S]-[ferredoxin] [RHEA:22060]

Pathway: biotin biosynthesis (cofactor biosynthesis) in Solibacillus isronensis B3W22.
